EMBL GEMs Sphingomonas taxi ATCC 55669: Citric Acid Cycle
Organism: Sphingomonas taxi ATCC 55669
12 reactions and 10 genes.
The model file names no subsystems; reactions are grouped by the subsystem or pathway that their identifiers have in BiGG, VMH, KEGG or MetaCyc, so a group may be only a fragment of its pathway.

reaction | equation | compartment | EC | gene rule | PMID
AKGDb: Oxoglutarate dehydrogenase (dihydrolipoamide S-succinyltransferase) | CoA + S Succinyldihydrolipoamide → Succinyl-CoA + Dihydrolipoamide | cytosol | 2.3.1.61 | - | -
SUCOAS: Succinyl-CoA synthetase (ADP-forming) | ATP + CoA + Succinate ⇌ ADP + Phosphate + Succinyl-CoA | cytosol | 6.2.1.5 | WP_037536645.1 and WP_038664151.1 | -
FUM: Fumarase | Fumarate + H2O ⇌ L-Malate | cytosol | 4.2.1.2 | WP_038662868.1 or WP_038663565.1 | -
MDH: Malate dehydrogenase | L-Malate + NAD+ ⇌ H+ + NADH + Oxaloacetate | cytosol | 1.1.1.37 | WP_038666366.1 | -
CS: Citrate synthase | Acetyl-CoA + H2O + Oxaloacetate → Citrate + CoA + H+ | cytosol | 2.3.3.3 | WP_038660251.1 | -
ACONT: Aconitase | Citrate ⇌ Isocitrate | cytosol | 4.2.1.3 | WP_038660708.1 | -
ACONTb: Aconitase (half-reaction B, Isocitrate hydro-lyase) | Cis-Aconitate + H2O ⇌ Isocitrate | cytosol | 4.2.1.3 | WP_038660708.1 | -
ICDHyr: Isocitrate dehydrogenase (NADP) | Isocitrate + NADP+ ⇌ 2-Oxoglutarate + CO2 + NADPH | cytosol | 1.1.1.42 | WP_038659905.1 | -
ACONTa: Aconitase (half-reaction A, Citrate hydro-lyase) | Citrate ⇌ Cis-Aconitate + H2O | cytosol | 4.2.1.3 | WP_038660708.1 | -
CITL: Citrate lyase | Citrate → Acetate + Oxaloacetate | cytosol | 4.1.3.6 | WP_052075518.1 | -
MDH2: Malate dehydrogenase (ubiquinone 8 as acceptor) | L-Malate + Ubiquinone-8 → Oxaloacetate + Ubiquinol-8 | cytosol | - | WP_038667801.1 | -
MDH3: Malate dehydrogenase (menaquinone 8 as acceptor) | L-Malate + Menaquinone 8 → Menaquinol 8 + Oxaloacetate | cytosol | - | WP_038667801.1 | -

Genes: WP_038660708.1, WP_052075518.1, WP_038660251.1, WP_038662868.1, WP_038663565.1, WP_038659905.1, WP_038666366.1, WP_038667801.1, WP_037536645.1, WP_038664151.1